Citrate cycle (TCA cycle) - Deinococcus sp. AJ005
KEGG pathway dein00020
Organism: Deinococcus sp. AJ005 (Prokaryotes > Bacteria > Deinococcota > Deinococcus)
The steps and any description are KEGG's general ones. This genome's genes are matched to them by orthology.
Class: Metabolism > Carbohydrate metabolism

The citrate cycle (TCA cycle, Krebs cycle) is an important aerobic pathway for the final steps of the oxidation of carbohydrates and fatty acids. The cycle starts with acetyl-CoA, the activated form of acetate, derived from glycolysis and pyruvate oxidation for carbohydrates and from beta oxidation of fatty acids. The two-carbon acetyl group in acetyl-CoA is transferred to the four-carbon compound of oxaloacetate to form the six-carbon compound of citrate. In a series of reactions two carbons in citrate are oxidized to CO2 and the reaction pathway supplies NADH for use in the oxidative phosphorylation and other metabolic processes. The pathway also supplies important precursor metabolites including 2-oxoglutarate. At the end of the cycle the remaining four-carbon part is transformed back to oxaloacetate. According to the genome sequence data, many organisms seem to lack genes for the full cycle, but contain genes for specific segments.

[Citrate cycle (TCA cycle, Krebs cycle) (module M00009, complete in this genome)]
Step 1: Acetyl-CoA + Oxaloacetate <=> Citrate. Citrate + CoA <=> Acetyl-CoA + H2O + Oxaloacetate (R00351, EC 2.3.3.1). Catalysed by citrate synthase: DAAJ005_14590.
Step 2: Citrate <=> Isocitrate. Citrate <=> cis-Aconitate + H2O (R01325, EC 4.2.1.3). Catalysed by aconitate hydratase: acnA (DAAJ005_12175). Then: Isocitrate <=> cis-Aconitate + H2O (R01900, EC 4.2.1.3). Catalysed by aconitate hydratase: acnA. Alternatively: Citrate <=> Isocitrate (R01324, EC 4.2.1.3). Catalysed by aconitate hydratase: acnA.
Step 3: Isocitrate => 2-Oxoglutarate. Isocitrate + NADP+ <=> Oxalosuccinate + NADPH + H+ (R01899, EC 1.1.1.42). Catalysed by isocitrate dehydrogenase: DAAJ005_09265, DAAJ005_05595. Then: Oxalosuccinate <=> 2-Oxoglutarate + CO2 (R00268, EC 1.1.1.42). Catalysed by isocitrate dehydrogenase: DAAJ005_09265, DAAJ005_05595. Alternatively: Isocitrate + NADP+ <=> 2-Oxoglutarate + CO2 + NADPH + H+ (R00267, EC 1.1.1.42). Catalysed by isocitrate dehydrogenase: DAAJ005_09265, DAAJ005_05595.
Step 4: 2-Oxoglutarate + Enzyme N6-(lipoyl)lysine => [Dihydrolipoyllysine-residue succinyltransferase] S-succinyldihydrolipoyllysine. 2-Oxoglutarate + Thiamin diphosphate <=> 3-Carboxy-1-hydroxypropyl-ThPP + CO2 (R00621, EC 1.2.4.2). Catalysed by 2-oxoglutarate dehydrogenase E1 component: DAAJ005_02375. Then: 3-Carboxy-1-hydroxypropyl-ThPP + Enzyme N6-(lipoyl)lysine <=> [Dihydrolipoyllysine-residue succinyltransferase] S-succinyldihydrolipoyllysine + Thiamin diphosphate (R03316, EC 1.2.4.2). Catalysed by 2-oxoglutarate dehydrogenase E1 component: DAAJ005_02375. Alternatively: 2-Oxoglutarate + Enzyme N6-(lipoyl)lysine <=> [Dihydrolipoyllysine-residue succinyltransferase] S-succinyldihydrolipoyllysine + CO2 (R01700, EC 1.2.4.2). Catalysed by 2-oxoglutarate dehydrogenase E1 component: DAAJ005_02375.
Step 5: [Dihydrolipoyllysine-residue succinyltransferase] S-succinyldihydrolipoyllysine <=> Succinyl-CoA + Enzyme N6-(dihydrolipoyl)lysine. Succinyl-CoA + Enzyme N6-(dihydrolipoyl)lysine <=> CoA + [Dihydrolipoyllysine-residue succinyltransferase] S-succinyldihydrolipoyllysine (R02570, EC 2.3.1.61). Catalysed by 2-oxoglutarate dehydrogenase E2 component (dihydrolipoamide succinyltransferase): odhB (DAAJ005_06055).
Step 6: Enzyme N6-(dihydrolipoyl)lysine <=> Enzyme N6-(lipoyl)lysine. Enzyme N6-(dihydrolipoyl)lysine + NAD+ <=> Enzyme N6-(lipoyl)lysine + NADH + H+ (R07618, EC 1.8.1.4). Catalysed by dihydrolipoyl dehydrogenase: lpdA (DAAJ005_04305), lpdA (DAAJ005_05800).
Step 7: Succinyl-CoA <=> Succinate. ATP + Succinate + CoA <=> ADP + Orthophosphate + Succinyl-CoA (R00405, EC 6.2.1.5). Catalysed by succinyl-CoA synthetase alpha subunit: sucD (DAAJ005_09910); succinyl-CoA synthetase beta subunit: sucC (DAAJ005_09915).
Step 8: Succinate <=> Fumarate. Quinone + Succinate <=> Hydroquinone + Fumarate (R02164, EC 1.3.5.1). Catalysed by succinate dehydrogenase flavoprotein subunit: DAAJ005_11630; succinate dehydrogenase iron-sulfur subunit: DAAJ005_11625; succinate dehydrogenase cytochrome b subunit: sdhC (DAAJ005_11640); succinate dehydrogenase membrane anchor subunit: DAAJ005_11635.
Step 9: Fumarate <=> (S)-Malate. (S)-Malate <=> Fumarate + H2O (R01082, EC 4.2.1.2). Catalysed by fumarate hydratase, class II: fumC (DAAJ005_02295).
Step 10: (S)-Malate <=> Oxaloacetate. (S)-Malate + NAD+ <=> Oxaloacetate + NADH + H+ (R00342, EC 1.1.1.37). Catalysed by malate dehydrogenase: DAAJ005_17085.

[Pyruvate oxidation, pyruvate => acetyl-CoA (module M00307, complete in this genome)]
Step 1: Pyruvate + Thiamin diphosphate => 2-(alpha-Hydroxyethyl)thiamine diphosphate. Pyruvate + Thiamin diphosphate <=> 2-(alpha-Hydroxyethyl)thiamine diphosphate + CO2 (R00014, EC 1.2.4.1). Catalysed by pyruvate dehydrogenase E1 component subunit alpha: pdhA (DAAJ005_14925); pyruvate dehydrogenase E1 component subunit beta: DAAJ005_14920; pyruvate dehydrogenase E1 component: aceE (DAAJ005_17895).
Step 2: 2-(alpha-Hydroxyethyl)thiamine diphosphate + Enzyme N6-(lipoyl)lysine <=> [Dihydrolipoyllysine-residue acetyltransferase] S-acetyldihydrolipoyllysine + Thiamin diphosphate (R03270, EC 1.2.4.1). Catalysed by pyruvate dehydrogenase E1 component subunit alpha: pdhA; pyruvate dehydrogenase E1 component subunit beta: DAAJ005_14920; pyruvate dehydrogenase E1 component: aceE.
Step 3: [Dihydrolipoyllysine-residue acetyltransferase] S-acetyldihydrolipoyllysine <=> Acetyl-CoA + Enzyme N6-(dihydrolipoyl)lysine. Acetyl-CoA + Enzyme N6-(dihydrolipoyl)lysine <=> CoA + [Dihydrolipoyllysine-residue acetyltransferase] S-acetyldihydrolipoyllysine (R02569, EC 2.3.1.12). Catalysed by pyruvate dehydrogenase E2 component (dihydrolipoyllysine-residue acetyltransferase): DAAJ005_17900.
- Alternative to steps 1-3: Pyruvate => Acetyl-CoA. Pyruvate + CoA + NAD+ <=> Acetyl-CoA + CO2 + NADH + H+ (R00209, EC 1.2.1.104). Catalysed by pyruvate dehydrogenase E1 component subunit alpha: pdhA; pyruvate dehydrogenase E1 component subunit beta: DAAJ005_14920; pyruvate dehydrogenase E1 component: aceE; dihydrolipoyl dehydrogenase: lpdA; pyruvate dehydrogenase E2 component (dihydrolipoyllysine-residue acetyltransferase): DAAJ005_17900.
Step 4: Enzyme N6-(dihydrolipoyl)lysine <=> Enzyme N6-(lipoyl)lysine. Reaction R07618 (lpdA), as in step 6 of module M00009.

[Further reactions]
- Oxaloacetate => Phosphoenolpyruvate. ATP + Oxaloacetate <=> ADP + Phosphoenolpyruvate + CO2 (R00341, EC 4.1.1.49). Catalysed by phosphoenolpyruvate carboxykinase (ATP): pckA (DAAJ005_11320).

[Compounds on the reference map, across all species]
Pyruvate; Acetyl-CoA; 2-Oxoglutarate; Oxaloacetate; Succinate; Thiamin diphosphate; Phosphoenolpyruvate; Succinyl-CoA; Fumarate; (S)-Malate; Citrate; Isocitrate; cis-Aconitate; 2-(alpha-Hydroxyethyl)thiamine diphosphate; Oxalosuccinate; 3-Carboxy-1-hydroxypropyl-ThPP; Enzyme N6-(lipoyl)lysine; Enzyme N6-(dihydrolipoyl)lysine; [Dihydrolipoyllysine-residue succinyltransferase] S-succinyldihydrolipoyllysine; [Dihydrolipoyllysine-residue acetyltransferase] S-acetyldihydrolipoyllysine

[Modules complete in this genome]
- Citrate cycle, first carbon oxidation, oxaloacetate => 2-oxoglutarate (M00010)
- Citrate cycle, second carbon oxidation, 2-oxoglutarate => oxaloacetate (M00011)
- Gluconeogenesis, oxaloacetate => fructose-6P (M00003)
- Citrate cycle (TCA cycle, Krebs cycle) (M00009)
- Pyruvate oxidation, pyruvate => acetyl-CoA (M00307)

[Related pathways]
- Glycolysis / Gluconeogenesis; Ascorbate and aldarate metabolism; Fatty acid biosynthesis; Fatty acid degradation; Oxidative phosphorylation; Arginine biosynthesis; Alanine, aspartate and glutamate metabolism; Valine, leucine and isoleucine degradation; Tyrosine metabolism; D-Amino acid metabolism; Glyoxylate and dicarboxylate metabolism
